AGORA2 Bradyrhizobium japonicum USDA 110: Fructose and mannose metabolism
Organism: Bradyrhizobium japonicum USDA 110
19 reactions and 14 genes.

reaction | equation | compartment | EC | gene rule | PMID
FBA2: D-Fructose 1-Phosphate D-Glyceraldehyde-3-Phosphate-Lyase | D-Fructose 1-phosphate ⇌ Dihydroxyacetone phosphate + D-Glyceraldehyde | cytosol | 4.1.2.13 | fba or fba | -
FCLPA: L-fuculose 1-phosphate aldolase | L-Fuculose 1-phosphate ⇌ Dihydroxyacetone phosphate + (S)-lactaldehyde | cytosol | 4.1.2.17 | - | -
RMPA: Rhamnulose-1-phosphate aldolase | L-Rhamnulose 1-phosphate ⇌ Dihydroxyacetone phosphate + (S)-lactaldehyde | cytosol | 4.1.2.19 | - | -
FCI: L-fucose isomerase | L-fucose ⇌ L-fuculose | cytosol | 5.3.1.25 | - | -
FCLK: L-fuculokinase | ATP + L-fuculose → ADP + L-Fuculose 1-phosphate + proton | cytosol | 2.7.1.51 | - | -
HEX4: Hexokinase (D-Mannose:ATP) | ATP + D-Mannose → ADP + proton + D-Mannose 6-phosphate | cytosol | 2.7.1.1, 2.7.1.7 | - | -
MAN6PI: Mannose-6-Phosphate Isomerase | D-Mannose 6-phosphate ⇌ D-Fructose 6-phosphate | cytosol | 5.3.1.8 | AAV28_RS24690 or AAV28_RS26515 or AAV28_RS22505 or AAV28_RS26755 | -
F6PE4PL: D-Fructose-6-phosphate D-erythrose-4-phosphate-lyase | D-Fructose 6-phosphate + hydrogenphosphate → Acetyl phosphate + D-Erythrose 4-phosphate + Water | cytosol | 4.1.2.22 | AAV28_RS09035 | -
M1PD: mannitol-1-phosphate 5-dehydrogenase | D-Mannitol 1-phosphate + Nicotinamide adenine dinucleotide ⇌ D-Fructose 6-phosphate + proton + Nicotinamide adenine dinucleotide - reduced | cytosol | 1.1.1.17 | - | -
PMANM: Phosphomannomutase | D-Mannose 1-phosphate ⇌ D-Mannose 6-phosphate | cytosol | 5.4.2.8 | AAV28_RS38380 or AAV28_RS37665 | -
MAN1PT2: Mannose-1-Phosphate Guanylyltransferase (GDP) | GDP + proton + D-Mannose 1-phosphate → GDP-alpha-D-mannose(2-) + hydrogenphosphate | cytosol | 2.7.7.22 | AAV28_RS26515 | -
ALGD: GDP-D-mannose:NAD+ 6-oxidoreductase | GDP-alpha-D-mannose(2-) + Water + 2 Nicotinamide adenine dinucleotide ⇌ GDP-D-mannuronate + 3 proton + 2 Nicotinamide adenine dinucleotide - reduced | cytosol | 1.1.1.132 | AAV28_RS28410 | -
GMAND: GDP-D-Mannose Dehydratase | GDP-alpha-D-mannose(2-) → GDP-4-dehydro-6-deoxy-alpha-D-mannose(2-) + Water | cytosol | 4.2.1.47 | gmd or gmd | -
GFUCS: GDP-L-Fucose Synthase | GDP-4-dehydro-6-deoxy-alpha-D-mannose(2-) + proton + Nicotinamide adenine dinucleotide phosphate - reduced → GDP-L-fucose(2-) + Nicotinamide adenine dinucleotide phosphate | cytosol | 1.1.1.271 | fcl or fcl | -
RMI: L-rhamnose isomerase | L-Rhamnose ⇌ L-Rhamnulose | cytosol | 5.3.1.14 | - | -
RMK: rhamnulokinase | ATP + L-Rhamnulose → ADP + proton + L-Rhamnulose 1-phosphate | cytosol | 2.7.1.5 | - | -
SBTD_D2: D-Sorbitol Dehydrogenase (D-Fructose Producing) | Nicotinamide adenine dinucleotide + D-glucitol → D-Fructose + proton + Nicotinamide adenine dinucleotide - reduced | cytosol | 1.1.1.14, 1.1.1.15 | - | -
HEX7: Hexokinase (D-Fructose:ATP) | ATP + D-Fructose → ADP + D-Fructose 6-phosphate + proton | cytosol | 2.7.1.1, 2.7.1.4 | AAV28_RS12650 or AAV28_RS00870 | -
XYLI2: xylose isomerase | D-glucose ⇌ D-Fructose | cytosol | 5.3.1.5 | xylA | -